Organism: Homo sapiens

Predicted complexes listed under this subunit:
- ZBTB24, [this subunit], IPO4 [hu.MAP2]
- ZBTB24, HADHA, HADHB, [this subunit], RBMX2 [hu.MAP2]

Subunit: RPS8